Purine and Pyrimidine Biosynthesis in Mycoplasma bovis PG45
Subsystem of EMBL GEMs Mycoplasma bovis PG45, a genome-scale metabolic model of Mycoplasma bovis PG45. It holds 3 reactions and 2 genes.
The model file names no subsystems; reactions are grouped by the subsystem or pathway that their identifiers have in BiGG, VMH, KEGG or MetaCyc, so a group may be only a fragment of its pathway.

- ATP + L-Glutamine + H2O + UTP => ADP + CTP + L-Glutamate + 2 H+ + Phosphate in the cytosol. CTP synthase (glutamine) (EC 6.3.4.2), encoded by pyrG [WP_013456530_1].
- DATP + GMP <=> DADP + GDP in the cytosol. Guanylate kinase  GMPdATP (EC 2.7.4.8), encoded by gmk [WP_013456283_1].
- H2O + IMP + NAD+ => H+ + NADH + Xanthosine 5'-phosphate in the cytosol. IMP dehydrogenase (EC 1.1.1.205), no gene assigned.